Oxidative phosphorylation - Pectobacterium aquaticum
KEGG pathway paqu00190
Organism: Pectobacterium aquaticum (Prokaryotes > Bacteria > Enterobacteria > Pectobacterium)
Genes are placed on KEGG's reference pathway by orthology. The organism may not use every step.
Class: Metabolism > Energy metabolism

Reactions
  Succinate + Quinone => Fumarate + Hydroquinone. Quinone + Succinate <=> Hydroquinone + Fumarate (R02164, EC 1.3.5.1). Catalysed by succinate dehydrogenase flavoprotein subunit: sdhA (DMB82_0014255); succinate dehydrogenase iron-sulfur subunit: DMB82_0014250; succinate dehydrogenase cytochrome b subunit: sdhC (DMB82_0014265); succinate dehydrogenase membrane anchor subunit: sdhD (DMB82_0014260); succinate dehydrogenase flavoprotein subunit: frdA (DMB82_0017980); succinate dehydrogenase iron-sulfur subunit: DMB82_0017985; succinate dehydrogenase subunit C: frdC (DMB82_0017990); succinate dehydrogenase subunit D: frdD (DMB82_0017995).
  Ubiquinone + NADH + H+ => Ubiquinol + NAD+. Ubiquinone + NADH + H+ + 4 H+ <=> Ubiquinol + NAD+ + 4 H+ (R11945, EC 7.1.1.2). Catalysed by NADH-quinone oxidoreductase subunit A: DMB82_0007425; NADH-quinone oxidoreductase subunit B: DMB82_0007430; NADH-quinone oxidoreductase subunit E: nuoE (DMB82_0007440); NADH-quinone oxidoreductase subunit F: nuoF (DMB82_0007445); NADH-quinone oxidoreductase subunit G: nuoG (DMB82_0007450); NADH-quinone oxidoreductase subunit H: nuoH (DMB82_0007455); NADH-quinone oxidoreductase subunit I: nuoI (DMB82_0007460); NADH-quinone oxidoreductase subunit J: nuoJ (DMB82_0007465); NADH-quinone oxidoreductase subunit K: nuoK (DMB82_0007470); NADH-quinone oxidoreductase subunit L: nuoL (DMB82_0007475); NADH-quinone oxidoreductase subunit M: nuoM (DMB82_0007480); NADH-quinone oxidoreductase subunit N: nuoN (DMB82_0007485); NADH-quinone oxidoreductase subunit C/D: nuoC (DMB82_0007435).

Other genes on the map
  DMB82_0012015: NAD(P)/FAD-dependent oxidoreductase [K03885; EC 1.6.5.9]
  cyoE (DMB82_0015165): heme o synthase [K02257; EC 2.5.1.141]
  DMB82_0015160: cytochrome o ubiquinol oxidase subunit IV [K02300]
  DMB82_0015155: cytochrome o ubiquinol oxidase subunit III [K02299]
  cyoB (DMB82_0015150): cytochrome o ubiquinol oxidase subunit I [K02298; EC 7.1.1.3]
  cyoA (DMB82_0015145): cytochrome o ubiquinol oxidase subunit II [K02297; EC 7.1.1.3]
  cydA (DMB82_0007605): cytochrome ubiquinol oxidase subunit I [K00425; EC 7.1.1.7]
  cydA (DMB82_0014220): cytochrome ubiquinol oxidase subunit I [K00425; EC 7.1.1.7]
  cydB (DMB82_0007600): cytochrome d ubiquinol oxidase subunit II [K00426; EC 7.1.1.7]
  cydB (DMB82_0014215): cytochrome d ubiquinol oxidase subunit II [K00426; EC 7.1.1.7]
  cydX (DMB82_0007595): cytochrome bd-I oxidase subunit CydX [K00424; EC 7.1.1.7]
  cydX (DMB82_0014210): cytochrome bd-I oxidase subunit CydX [K00424; EC 7.1.1.7]
  atpA (DMB82_0020520): F0F1 ATP synthase subunit alpha [K02111; EC 7.1.2.2, 7.2.2.1]
  atpD (DMB82_0020530): F0F1 ATP synthase subunit beta [K02112; EC 7.1.2.2, 7.2.2.1]
  atpG (DMB82_0020525): F0F1 ATP synthase subunit gamma [K02115]
  atpH (DMB82_0020515): F0F1 ATP synthase subunit delta [K02113]
  atpC (DMB82_0020535): F0F1 ATP synthase subunit epsilon [K02114]
  atpB (DMB82_0020500): F0F1 ATP synthase subunit A [K02108]
  atpF (DMB82_0020510): F0F1 ATP synthase subunit B [K02109]
  atpE (DMB82_0020505): F0F1 ATP synthase subunit C [K02110]
  ppa (DMB82_0004380): inorganic diphosphatase [K01507; EC 3.6.1.1]
  ppk1 (DMB82_0006825): polyphosphate kinase 1 [K00937; EC 2.7.4.1]

Modules complete in this genome
  Fumarate reductase, prokaryotes (M00150)
  Cytochrome bd ubiquinol oxidase (M00153)
  NADH:quinone oxidoreductase, prokaryotes (M00144)
  Succinate dehydrogenase, prokaryotes (M00149)
  Cytochrome o ubiquinol oxidase (M00417)
  F-type ATPase, prokaryotes and chloroplasts (M00157)
